N-acetylneuraminate degradation in Candidatus Kryptobacter tengchongensis

Class: Amino-sugar metabolism. Proteins placed by automatic annotation (unreviewed entries).

Sub-pathway: D-fructose 6-phosphate from N-acetylneuraminate
Step 3 of 5: N-acylglucosamine-6-phosphate 2-epimerase (EC 5.1.3.9). Genes: JGI24_01747 (A0A656DAP6)
  an N-acyl-D-glucosamine 6-phosphate = an N-acyl-D-mannosamine 6-phosphate [RHEA:23932]
